FAD biosynthesis in Jeotgalicoccus saudimassiliensis

Class: Cofactor biosynthesis. Proteins placed by automatic annotation (unreviewed entries).

Sub-pathway: FAD from FMN
Step 1 of 1: FAD synthase (EC 2.7.7.2); riboflavin kinase (EC 2.7.1.26). Genes: ribF (BN1048_00544, A0A078M032)
  FMN + ATP + H(+) = FAD + diphosphate [RHEA:17237]
  riboflavin + ATP = FMN + ADP + H(+) [RHEA:14357]
